Complex: Predicted complex LIMK1-RXFP2
Organism: Homo sapiens
Complex Portal accession: CPX-11297

Components:
- LIMK1 (LIM domain kinase 1, UniProt P53667)
- RXFP2 (Relaxin receptor 2, UniProt Q8WXD0)

hu.MAP: huMAP3_05725.1
Evidence: machine learning method evidence used in automatic assertion (ECO:0008004)